1056496.3 (emmamglass/ProbioticsAndWomensHealth): genome-scale metabolic model of Stutzerimonas nosocomialis
File 1056496.3.sbml in the GitHub repository emmamglass/ProbioticsAndWomensHealth.

The model has 1458 reactions, 1547 metabolites and 1532 genes. Metabolites by compartment: cytosol 1503, extracellular 44.
The model file names no subsystems; reactions are grouped by the subsystem or pathway that their identifiers have in BiGG, VMH, KEGG or MetaCyc, so a group may be only a fragment of its pathway.

Subsystems (reactions, genes):
- Reactions with no subsystem: 124, 229
- Purine metabolism: 83, 152
- Pyrimidine metabolism: 54, 71
- Porphyrin and chlorophyll metabolism: 48, 67
- Exchange and demand reactions: 45, 0
- Fatty acid biosynthesis: 43, 41
- Transport: 38, 0
- Arginine and proline metabolism: 37, 51
- Glycine, serine and threonine metabolism: 35, 65
- Cysteine and methionine metabolism: 29, 36
- Metabolism of xenobiotics by cytochrome P450: 29, 24
- Pentose phosphate pathway: 26, 43
- Glycolysis / Gluconeogenesis: 25, 61
- Ubiquinone and other terpenoid-quinone biosynthesis: 25, 42
- Nicotinate and nicotinamide metabolism: 23, 41
- Fructose and mannose metabolism: 22, 25
- Glycerophospholipid metabolism: 22, 28
- Lipopolysaccharide biosynthesis: 21, 28
- Valine, leucine and isoleucine degradation: 21, 35
- Alanine, aspartate and glutamate metabolism: 21, 32
- Fatty acid elongation: 20, 18
- Phenylalanine, tyrosine and tryptophan biosynthesis: 19, 37
- Phenylalanine metabolism: 18, 41
- Valine, leucine and isoleucine biosynthesis: 18, 22
- Pantothenate and CoA biosynthesis: 16, 24
- Pyruvate metabolism: 16, 36
- Folate biosynthesis: 16, 18
- One carbon pool by folate: 16, 17
- Vitamin B6 metabolism: 15, 16
- Terpenoid backbone biosynthesis: 14, 12
- Starch and sucrose metabolism: 13, 20
- Aminobenzoate degradation: 13, 17
- Benzoate degradation: 13, 25
- Histidine metabolism: 13, 18
- Steroid hormone biosynthesis: 13, 4
- Fatty Acid Degradation: 12, 45
- Citrate cycle (TCA cycle): 12, 24
- Glyoxylate and dicarboxylate metabolism: 12, 43
- Riboflavin metabolism: 11, 11
- Naphthalene degradation: 11, 13
- Glutathione metabolism: 11, 18
- Lysine biosynthesis: 11, 19
- Amino sugar and nucleotide sugar metabolism: 11, 13
- Nitrogen metabolism: 10, 25
- Methane metabolism: 10, 16
- Propanoate metabolism: 10, 14
- Carotenoid biosynthesis: 10, 4
- Ascorbate and aldarate metabolism: 10, 14
- Chlorocyclohexane and chlorobenzene degradation: 10, 7
- Galactose metabolism: 9, 14
- Limonene and pinene degradation: 9, 14
- beta-Alanine metabolism: 9, 23
- Drug metabolism - other enzymes: 9, 9
- Pentose and glucuronate interconversions: 9, 10
- Selenocompound metabolism: 8, 34
- Chloroalkane and chloroalkene degradation: 8, 17
- Butanoate metabolism: 8, 9
- Sulfur metabolism: 8, 14
- Peptidoglycan biosynthesis: 8, 12
- Thiamine metabolism: 8, 10
- Tryptophan metabolism: 7, 17
- Glucosinolate biosynthesis: 7, 4
- Streptomycin biosynthesis: 7, 13
- Fluorobenzoate degradation: 7, 5
- Biotin metabolism: 7, 8
- C5-Branched dibasic acid metabolism: 6, 8
- Glycerolipid metabolism: 6, 7
- Tyrosine metabolism: 6, 18
- Drug metabolism - cytochrome P450: 5, 24
- Cyanoamino acid metabolism: 5, 8
- Geraniol degradation: 5, 11
- Polycyclic aromatic hydrocarbon degradation: 5, 2
- Ethylbenzene degradation: 5, 3
- Xylene degradation: 5, 2
- Primary bile acid biosynthesis: 5, 2
- Taurine and hypotaurine metabolism: 4, 7
- Nitrotoluene degradation: 4, 5
- Phenylpropanoid biosynthesis: 4, 8
- D-Glutamine and D-glutamate metabolism: 4, 6
- Monoterpenoid biosynthesis: 4, 1
- Toluene degradation: 4, 6
- Lysine degradation: 4, 5
- Steroid biosynthesis: 4, 1
- fatty acid beta-oxidation II (peroxisome): 3, 15
- Retinol metabolism: 3, 13
- Steroid degradation: 3, 3
- Synthesis and degradation of ketone bodies: 3, 4
- Styrene degradation: 3, 6
- Biosynthesis of unsaturated fatty acids: 3, 18
- Inositol phosphate metabolism: 3, 3
- Caprolactam degradation: 3, 10
- Biosynthesis of type II polyketide products: 3, 2
- alpha-Linolenic acid metabolism: 3, 2
- Novobiocin biosynthesis: 3, 2
- molybdenum cofactor biosynthesis: 2, 12
- Sphingolipid metabolism: 2, 3
- D-Alanine metabolism: 2, 4
- Arachidonic acid metabolism: 2, 3
- Carbon fixation in photosynthetic organisms: 2, 3
- Penicillin and cephalosporin biosynthesis: 2, 3
- Aminoacyl-tRNA biosynthesis: 2, 4
- S-methyl-5'-thioadenosine degradation III: 2, 4
- Carbon fixation pathways in prokaryotes: 2, 4
- Atrazine degradation: 2, 1
- pyoverdine I biosynthesis: 2, 0
- Phosphonate and phosphinate metabolism: 1, 1
- superpathway of seleno-compound metabolism: 1, 2
- pyruvate fermentation to acetate and lactate I: 1, 5
- unsaturated, even numbered fatty acid beta-oxidation: 1, 6
- Dioxin degradation: 1, 1
- Lipoic acid metabolism: 1, 2
- Kdo transfer to lipid IVA III (Chlamydia): 1, 3
- Butirosin and neomycin biosynthesis: 1, 2
- Biosynthesis of ansamycins: 1, 2
- superpathway of cytosolic glycolysis (plants), pyruvate dehydrogenase and TCA cycle: 1, 4
- beta-alanine biosynthesis II: 1, 4
- N-Glycan biosynthesis: 1, 2
- citrate lyase activation: 1, 2
- acetyl-CoA fermentation to butanoate II: 1, 2
- cyanate degradation: 1, 6
- lactose degradation II: 1, 1
- enterobacterial common antigen biosynthesis: 1, 2
- Ether lipid metabolism: 1, 1
- gallate degradation II: 1, 2
- Furfural degradation: 1, 1
- Biosynthesis of type II polyketide backbone: 1, 1
- Polyketide sugar unit biosynthesis: 1, 1
- Puromycin biosynthesis: 1, 1
- Clavulanic acid biosynthesis: 1, 1
- superpathway of (Kdo)2-lipid A biosynthesis: 1, 1
- glycerol degradation V: 1, 1
- nitrate reduction I (denitrification): 1, 0
- poly(ribitol phosphate) wall teichoic acid biosynthesis I (B. subtilis): 1, 0
- L-leucine degradation I: 1, 0
- mevalonate pathway II (archaea): 1, 0
- rubber biosynthesis: 1, 0
- iron reduction and absorption: 1, 0
- L-lysine biosynthesis I: 1, 0
- hydrogen production I: 1, 0
- nitrite-dependent anaerobic methane oxidation: 1, 0

Biomass reaction Biomass Reaction: 0.4 Protein biosynthesis + 0.15 RNA transcription + 0.05 DNA replication + 0.05 Lipid + 0.2 Cell Wall polymer + 0.2 Cofactor Pool + 20 H2O + 20 ATP => Biomass + 20 ADP + 20 Phosphate